MapMan bin: Phytohormone action > cytokinin > perception and signal transduction > receptor protein (AHK)
Species: Magnolia biondii
Database: MapMan bin assignment (PLAZA 5.0)
Identifier: 11.4.2.1
Parent bin: Phytohormone action > cytokinin > perception and signal transduction

Genes assigned to this bin (4):
- MBI07_g36564_MAGBIO
- MBI11_g41398_MAGBIO
- MBI19_g23690_MAGBIO
- MBI19_g25588_MAGBIO
